Organism: Motilibacter rhizosphaerae. Proteins placed by automatic annotation (unreviewed entries).

Sub-pathway: D-glyceraldehyde 3-phosphate and beta-D-fructose 6-phosphate from D-ribose 5-phosphate and D-xylulose 5-phosphate (non-oxidative stage)
Step 2 of 3: transaldolase (EC 2.2.1.2). Genes: tal (EV189_3206, A0A4Q7NFY9)
  D-sedoheptulose 7-phosphate + D-glyceraldehyde 3-phosphate = D-erythrose 4-phosphate + beta-D-fructose 6-phosphate [RHEA:17053]

Sub-pathway: D-ribulose 5-phosphate from D-glucose 6-phosphate (oxidative stage)
Step 1 of 3: glucose-6-phosphate dehydrogenase (NADP(+)) (EC 1.1.1.49); glucose-6-phosphate dehydrogenase [NAD(P)(+)] (EC 1.1.1.363). Genes: zwf (EV189_3959, A0A4Q7N7D1), zwf (EV189_3207, A0A4Q7NG70)
  D-glucose 6-phosphate + NADP(+) = 6-phospho-D-glucono-1,5-lactone + NADPH + H(+) [RHEA:15841]
Step 2 of 3: 6-phosphogluconolactonase (EC 3.1.1.31). Genes: pgl (EV189_3209, A0A4Q7NGA2)
  6-phospho-D-glucono-1,5-lactone + H2O = 6-phospho-D-gluconate + H(+) [RHEA:12556]
Step 3 of 3: phosphogluconate dehydrogenase (NADP(+)-dependent, decarboxylating) (EC 1.1.1.44). Genes: EV189_3588 (A0A4Q7NAX9)
  6-phospho-D-gluconate + NADP(+) = D-ribulose 5-phosphate + CO2 + NADPH [RHEA:10116]

Pathway: pentose phosphate pathway (carbohydrate degradation) in Motilibacter rhizosphaerae.
